L-proline degradation into L-glutamate in Mesobacillus campisalis

Class: Amino-acid degradation. Proteins placed by automatic annotation (unreviewed entries).

Sub-pathway: L-glutamate from L-proline
Step 1 of 2: proline dehydrogenase (EC 1.5.5.2). Genes: WQ57_03835 (A0A0M2T3J2)
  L-proline + a quinone = (S)-1-pyrroline-5-carboxylate + a quinol + H(+) [RHEA:23784]
Step 2 of 2: L-glutamate gamma-semialdehyde dehydrogenase (EC 1.2.1.88). Genes: rocA (WQ57_24020, A0A0M2SKB8), rocA (WQ57_21430, A0A0M2SSW2)
  L-glutamate 5-semialdehyde + NAD(+) + H2O = L-glutamate + NADH + 2 H(+) [RHEA:30235]
